L-lysine biosynthesis via DAP pathway in Megasphaera micronuciformis F0359

Class: Amino-acid biosynthesis. Proteins placed by automatic annotation (unreviewed entries).

Sub-pathway: (S)-tetrahydrodipicolinate from L-aspartate
Step 1 of 4: aspartate kinase (EC 2.7.2.4). Genes: HMPREF9429_01248 (E2ZC76)
  L-aspartate + ATP = 4-phospho-L-aspartate + ADP [RHEA:23776]
Step 2 of 4: aspartate-semialdehyde dehydrogenase (EC 1.2.1.11). Genes: asd (HMPREF9429_01806, E2ZEA4)
  L-aspartate 4-semialdehyde + phosphate + NADP(+) = 4-phospho-L-aspartate + NADPH + H(+) [RHEA:24284]
Step 3 of 4: 4-hydroxy-tetrahydrodipicolinate synthase (EC 4.3.3.7). Genes: dapA (HMPREF9429_01807, E2ZEA5)
  L-aspartate 4-semialdehyde + pyruvate = (2S,4S)-4-hydroxy-2,3,4,5-tetrahydrodipicolinate + H2O + H(+) [RHEA:34171]
Step 4 of 4: 4-hydroxy-tetrahydrodipicolinate reductase (EC 1.17.1.8). Genes: dapB (HMPREF9429_01805, E2ZEA3)
  (S)-2,3,4,5-tetrahydrodipicolinate + NAD(+) + H2O = (2S,4S)-4-hydroxy-2,3,4,5-tetrahydrodipicolinate + NADH + H(+) [RHEA:35323]
  (S)-2,3,4,5-tetrahydrodipicolinate + NADP(+) + H2O = (2S,4S)-4-hydroxy-2,3,4,5-tetrahydrodipicolinate + NADPH + H(+) [RHEA:35331]

Sub-pathway: DL-2,6-diaminopimelate from (S)-tetrahydrodipicolinate
Step 1 of 1: diaminopimelate dehydrogenase (EC 1.4.1.16). Genes: HMPREF9429_01693 (E2ZDZ1)
  meso-2,6-diaminopimelate + NADP(+) + H2O = (S)-2-amino-6-oxoheptanedioate + NH4(+) + NADPH + H(+) [RHEA:13561]

Sub-pathway: LL-2,6-diaminopimelate from (S)-tetrahydrodipicolinate (aminotransferase route)
Step 1 of 1: LL-diaminopimelate aminotransferase (EC 2.6.1.83). Genes: HMPREF9429_01694 (E2ZDZ2)
  (2S,6S)-2,6-diaminopimelate + 2-oxoglutarate = (S)-2,3,4,5-tetrahydrodipicolinate + L-glutamate + H2O + H(+) [RHEA:23988]

Sub-pathway: DL-2,6-diaminopimelate from LL-2,6-diaminopimelate
Step 1 of 1: diaminopimelate epimerase (EC 5.1.1.7). Genes: dapF (HMPREF9429_00090, E2Z9I6)
  (2S,6S)-2,6-diaminopimelate = meso-2,6-diaminopimelate [RHEA:15393]
